MapMan bin: RNA biosynthesis > RNA polymerase II-dependent transcription > phosphorylation/dephosphorylation > polymerase-II kinase complex (CTDK-I)
Species: Arabidopsis thaliana
Database: MapMan bin assignment (Mercator4 X4, Ensembl Plants 39)
Identifier: 15.3.1.1
Parent bin: RNA biosynthesis > RNA polymerase II-dependent transcription > phosphorylation/dephosphorylation
Child terms with annotated genes: RNA biosynthesis > RNA polymerase II-dependent transcription > phosphorylation/dephosphorylation > polymerase-II kinase complex (CTDK-I) > CDKC-1/CTK1 catalytic component (1); RNA biosynthesis > RNA polymerase II-dependent transcription > phosphorylation/dephosphorylation > polymerase-II kinase complex (CTDK-I) > cyclin-type regulator component (2)

RNA biosynthesis > RNA polymerase II-dependent transcription > phosphorylation/dephosphorylation > polymerase-II kinase complex (CTDK-I) > CDKC-1/CTK1 catalytic component (1):
- CDKC2 (cyclin dependent kinase group C2)

RNA biosynthesis > RNA polymerase II-dependent transcription > phosphorylation/dephosphorylation > polymerase-II kinase complex (CTDK-I) > cyclin-type regulator component (2):
CYCT1;4, AT5G45190
